Protein translocation > endoplasmic reticulum > co-translational insertion system > SRP (signal recognition particle) complex
Avicennia marina, MapMan bin assignment (PLAZA 5.0)

Identifier: 23.3.1.1
Parent bin: Protein translocation > endoplasmic reticulum > co-translational insertion system
Child terms with annotated genes: Protein translocation > endoplasmic reticulum > co-translational insertion system > SRP (signal recognition particle) complex > component SRP19 (1); Protein translocation > endoplasmic reticulum > co-translational insertion system > SRP (signal recognition particle) complex > component SRP72 (1); Protein translocation > endoplasmic reticulum > co-translational insertion system > SRP (signal recognition particle) complex > component SRP9 (2); Protein translocation > endoplasmic reticulum > co-translational insertion system > SRP (signal recognition particle) complex > component SRP14 (2); Protein translocation > endoplasmic reticulum > co-translational insertion system > SRP (signal recognition particle) complex > component SRP54 (2); Protein translocation > endoplasmic reticulum > co-translational insertion system > SRP (signal recognition particle) complex > component SRP68 (1)

Protein translocation > endoplasmic reticulum > co-translational insertion system > SRP (signal recognition particle) complex > component SRP19 (1):
- MSTRG.12184

Protein translocation > endoplasmic reticulum > co-translational insertion system > SRP (signal recognition particle) complex > component SRP72 (1):
MSTRG.12471

Protein translocation > endoplasmic reticulum > co-translational insertion system > SRP (signal recognition particle) complex > component SRP9 (2):
- MSTRG.21508
- MSTRG.18297

Protein translocation > endoplasmic reticulum > co-translational insertion system > SRP (signal recognition particle) complex > component SRP14 (2):
- MSTRG.24567
- MSTRG.22024

Protein translocation > endoplasmic reticulum > co-translational insertion system > SRP (signal recognition particle) complex > component SRP54 (2):
- MSTRG.11148
- MSTRG.22753

Protein translocation > endoplasmic reticulum > co-translational insertion system > SRP (signal recognition particle) complex > component SRP68 (1):
MSTRG.22850
